IMP biosynthesis via salvage pathway in Puma concolor

Class: Purine metabolism. Proteins placed by automatic annotation (unreviewed entries).

Sub-pathway: IMP from AMP
Step 1 of 1: AMP deaminase (EC 3.5.4.6). Genes: AMPD1 (A0A6P6GW92), AMPD2 (A0A6P6I625), AMPD3 (A0A6P6I9L6)
  AMP + H2O + H(+) = IMP + NH4(+) [RHEA:14777]

Sub-pathway: IMP from hypoxanthine
Step 1 of 1: hypoxanthine phosphoribosyltransferase (EC 2.4.2.8). Genes: PRTFDC1 (A0A6P6IF17)
  IMP + diphosphate = hypoxanthine + 5-phospho-alpha-D-ribose 1-diphosphate [RHEA:17973]
Step 1 of 1: hypoxanthine phosphoribosyltransferase (EC 2.4.2.8). Genes: LOC112863003 (A0A6P6I1R7)
  IMP + diphosphate = hypoxanthine + 5-phospho-alpha-D-ribose 1-diphosphate [RHEA:17973]
  GMP + diphosphate = guanine + 5-phospho-alpha-D-ribose 1-diphosphate [RHEA:25424]
